L-lysine degradation via saccharopine pathway in Kosakonia oryzendophytica

Class: Amino-acid degradation. Proteins placed by automatic annotation (unreviewed entries).

Sub-pathway: glutaryl-CoA from L-lysine
Step 6 of 6: dihydrolipoyllysine-residue succinyltransferase (EC 2.3.1.61). Genes: GA0061071_104215 (A0A1C4B7Y6)
  N(6)-[(R)-dihydrolipoyl]-L-lysyl-[protein] + succinyl-CoA = N(6)-[(R)-S(8)-succinyldihydrolipoyl]-L-lysyl-[protein] + CoA [RHEA:15213]
